L-arginine biosynthesis in Caulobacter vibrioides OR37

Class: Amino-acid biosynthesis. Proteins placed by automatic annotation (unreviewed entries).

Sub-pathway: N(2)-acetyl-L-ornithine from L-glutamate
Step 1 of 4: amino-acid N-acetyltransferase (EC 2.3.1.1); glutamate N-acetyltransferase (EC 2.3.1.35). Genes: argJ (OR37_03016, R0CXX4)
  L-glutamate + acetyl-CoA = N-acetyl-L-glutamate + CoA + H(+) [RHEA:24292]
  N(2)-acetyl-L-ornithine + L-glutamate = N-acetyl-L-glutamate + L-ornithine [RHEA:15349]
Step 2 of 4: acetylglutamate kinase (EC 2.7.2.8). Genes: argB (OR37_00641, R0EQP3)
  N-acetyl-L-glutamate + ATP = N-acetyl-L-glutamyl 5-phosphate + ADP [RHEA:14629]
Step 3 of 4: N-acetyl-gamma-glutamyl-phosphate reductase (EC 1.2.1.38). Genes: argC (OR37_03951, R0EE24)
  N-acetyl-L-glutamate 5-semialdehyde + phosphate + NADP(+) = N-acetyl-L-glutamyl 5-phosphate + NADPH + H(+) [RHEA:21588]
Step 4 of 4: acetylornithine transaminase (EC 2.6.1.11). Genes: argD (OR37_03294, R0E5L6)
  N(2)-acetyl-L-ornithine + 2-oxoglutarate = N-acetyl-L-glutamate 5-semialdehyde + L-glutamate [RHEA:18049]

Sub-pathway: carbamoyl phosphate from bicarbonate
Step 1 of 1: carbamoyl-phosphate synthase (glutamine-hydrolyzing) (EC 6.3.5.5). Genes: carA (OR37_03394, R0CW03)
  hydrogencarbonate + L-glutamine + 2 ATP + H2O = carbamoyl phosphate + L-glutamate + 2 ADP + phosphate + 2 H(+) [RHEA:18633]
  L-glutamine + H2O = L-glutamate + NH4(+) [RHEA:15889]
Step 1 of 1: carbamoyl-phosphate synthase (glutamine-hydrolyzing) (EC 6.3.5.5); carbamoyl-phosphate synthase (ammonia) (EC 6.3.4.16). Genes: carB (OR37_03418, R0CWN0)
  hydrogencarbonate + L-glutamine + 2 ATP + H2O = carbamoyl phosphate + L-glutamate + 2 ADP + phosphate + 2 H(+) [RHEA:18633]
  hydrogencarbonate + NH4(+) + 2 ATP = carbamoyl phosphate + 2 ADP + phosphate + 2 H(+) [RHEA:18029]

Sub-pathway: L-arginine from L-ornithine and carbamoyl phosphate
Step 2 of 3: argininosuccinate synthase (EC 6.3.4.5). Genes: argG (OR37_04041, R0E8W9)
  L-citrulline + L-aspartate + ATP = 2-(N(omega)-L-arginino)succinate + AMP + diphosphate + H(+) [RHEA:10932]
Step 3 of 3: argininosuccinate lyase (EC 4.3.2.1). Genes: argH (OR37_03259, R0EFK3)
  2-(N(omega)-L-arginino)succinate = fumarate + L-arginine [RHEA:24020]
